Glutathione metabolism - Klebsiella terrigena
KEGG pathway rtg00480
Organism: Klebsiella terrigena (Prokaryotes > Bacteria > Enterobacteria > Klebsiella)
Genes are placed on KEGG's reference pathway by orthology. The organism may not use every step.
Class: Metabolism > Metabolism of other amino acids

Reactions
5-Oxoproline => L-Glutamate. ATP + 5-Oxoproline + 2 H2O <=> ADP + Orthophosphate + L-Glutamate (R00251, EC 3.5.2.9). Catalysed by 5-oxoprolinase (ATP-hydrolysing) subunit A: NCTC13098_04880, ybgL (NCTC13098_05296); 5-oxoprolinase (ATP-hydrolysing) subunit B: kipI_2 (NCTC13098_05299); 5-oxoprolinase (ATP-hydrolysing) subunit C: NCTC13098_05297.
Glutathione => Cys-Gly + L-Glutamate. Glutathione + H2O <=> Cys-Gly + L-Glutamate (R00494, EC 3.4.19.13). Catalysed by gamma-glutamyltranspeptidase / glutathione hydrolase: ggt_1 (NCTC13098_00389), ggt_2 (NCTC13098_00390), ywrD_1 (NCTC13098_02625), ywrD_2 (NCTC13098_02626).
Glutathione + L-Amino acid => (5-L-Glutamyl)-L-amino acid + Cys-Gly. Glutathione + L-Amino acid <=> Cys-Gly + (5-L-Glutamyl)-L-amino acid (R01262, EC 2.3.2.2). Catalysed by gamma-glutamyltranspeptidase / glutathione hydrolase: ggt_1, ggt_2, ywrD_1, ywrD_2.
R-S-Glutathione => R-S-Cysteinylglycine + L-Glutamate. R-S-Glutathione + H2O <=> R-S-Cysteinylglycine + L-Glutamate (R03916, EC 2.3.2.2). Catalysed by gamma-glutamyltranspeptidase / glutathione hydrolase: ggt_1, ggt_2, ywrD_1, ywrD_2.
Glutathione <=> Cys-Gly + 5-Oxoproline (R11861, EC 4.3.2.7). Catalysed by glutathione-specific gamma-glutamylcyclotransferase: NCTC13098_02995.
